One subsystem of EMBL GEMs Parapedobacter luteus DSM 22899, a genome-scale metabolic model of Parapedobacter luteus DSM 22899: 112 reactions and 106 genes.
The model file names no subsystems; reactions are grouped by the subsystem or pathway that their identifiers have in BiGG, VMH, KEGG or MetaCyc, so a group may be only a fragment of its pathway.

1. 4-amino-4-deoxychorismate synthase, EC 2.6.1.85
   Chorismate + L-Glutamine -> 4-amino-4-deoxychorismate + L-Glutamate  (cytosol)
   Genes: WP_079715789.1 and WP_079717142.1

2. 4-aminobenzoate synthase, EC 4.1.3.38
   4-amino-4-deoxychorismate -> 4-Aminobenzoate + H+ + Pyruvate  (cytosol)
   Genes: WP_079715483.1 or WP_079715954.1

3. Dihydropteroate synthase, EC 2.5.1.15
   4-Aminobenzoate + 6-hydroxymethyl-dihydropterin pyrophosphate -> Dihydropteroate + Diphosphate  (cytosol)
   Genes: WP_079715145.1

4. Dihydrofolate synthase, EC 6.3.2.17
   ATP + Dihydropteroate + L-Glutamate -> ADP + 7,8-Dihydrofolate + H+ + Phosphate  (cytosol)
   Genes: WP_079716748.1

5. Dihydrofolate reductase, EC 1.5.1.3
   7,8-Dihydrofolate + H+ + NADPH <-> NADP+ + 5,6,7,8-Tetrahydrofolate  (cytosol)
   Genes: WP_079716065.1 or WP_079718587.1

6. 1-deoxy-D-xylulose 5-phosphate synthase, EC 2.2.1.7
   Glyceraldehyde 3-phosphate + H+ + Pyruvate -> CO2 + 1-deoxy-D-xylulose 5-phosphate  (cytosol)
   Genes: WP_079718393.1

7. 1-deoxy-D-xylulose reductoisomerase, EC 1.1.1.267
   1-deoxy-D-xylulose 5-phosphate + H+ + NADPH -> 2-C-methyl-D-erythritol 4-phosphate + NADP+  (cytosol)
   Genes: WP_079717813.1

8. 2-C-methyl-D-erythritol 4-phosphate cytidylyltransferase, EC 2.7.7.60
   2-C-methyl-D-erythritol 4-phosphate + CTP + H+ -> 4-(cytidine 5'-diphospho)-2-C-methyl-D-erythritol + Diphosphate  (cytosol)
   Genes: WP_079718361.1

9. 4-(cytidine 5'-diphospho)-2-C-methyl-D-erythritol kinase, EC 2.7.1.148
   4-(cytidine 5'-diphospho)-2-C-methyl-D-erythritol + ATP -> 2-phospho-4-(cytidine 5'-diphospho)-2-C-methyl-D-erythritol + ADP + H+  (cytosol)
   Genes: WP_079718568.1

10. 2-C-methyl-D-erythritol 2,4-cyclodiphosphate synthase, EC 4.6.1.12
   2-phospho-4-(cytidine 5'-diphospho)-2-C-methyl-D-erythritol -> 2-C-methyl-D-erythritol 2,4-cyclodiphosphate + CMP  (cytosol)
   Genes: WP_079715279.1

11. Pyridoxine 5'-phosphate synthase
   1-deoxy-D-xylulose 5-phosphate + NAD+ + O-Phospho-4-hydroxy-L-threonine -> CO2 + H+ + 2 H2O + NADH + Pyridoxine 5'-phosphate + Phosphate  (cytosol)
   Genes: WP_079716456.1 or (WP_079714985.1 and WP_079716456.1)

12. Pyridoxine 5'-phosphate oxidase, EC 1.4.3.5
   O2 + Pyridoxine 5'-phosphate -> Hydrogen peroxide + Pyridoxal 5'-phosphate  (cytosol)
   Genes: WP_079715715.1

13. D-alanine transaminase
   D-Alanine + Pyridoxal 5'-phosphate -> Pyridoxamine 5'-phosphate + Pyruvate  (cytosol)
   Genes: WP_079715025.1

14. Hypothetical enyme, EC 3.1.3.74
   H2O + Pyridoxamine 5'-phosphate -> Phosphate + Pyridoxamine  (cytosol)

15. Pyridoxamine 5'-phosphate oxidase, EC 1.4.3.5
   H2O + O2 + Pyridoxamine 5'-phosphate -> Hydrogen peroxide + Ammonium + Pyridoxal 5'-phosphate  (cytosol)
   Genes: WP_079715715.1

16. Alanine transaminase
   L-Alanine + Pyridoxal 5'-phosphate -> Pyridoxamine 5'-phosphate + Pyruvate  (cytosol)
   Genes: WP_079715025.1

17. Pyridoxal 5-phosphate phosphatase, EC 3.1.3.74
   H2O + Pyridoxal 5'-phosphate -> Phosphate + Pyridoxal  (cytosol)
   Genes: WP_079715609.1

18. Pyridoxal kinase, EC 2.7.1.35
   ATP + Pyridoxal -> ADP + H+ + Pyridoxal 5'-phosphate  (cytosol)

19. Pyridoxine 5-phosphate phosphatase, EC 3.1.3.74
   H2O + Pyridoxine 5'-phosphate -> Phosphate + Pyridoxine  (cytosol)
   Genes: WP_079715609.1

20. Thiazole phosphate synthesis
   ATP + Dehydroglycine + 1-deoxy-D-xylulose 5-phosphate + H+ + IscS with bound sulfur + NADPH -> 4-Methyl-5-(2-phosphoethyl)-thiazole + AMP + CO2 + 2 H2O + IscS sulfur acceptor protein + NADP+ + Diphosphate  (cytosol)

21. Thiamine-phosphate diphosphorylase, EC 2.5.1.3
   2-Methyl-4-amino-5-hydroxymethylpyrimidine diphosphate + 4-Methyl-5-(2-phosphoethyl)-thiazole + H+ -> Diphosphate + Thiamin monophosphate  (cytosol)
   Genes: WP_079715635.1 or WP_079715636.1

22. Thiamine-phosphate kinase, EC 2.7.4.16
   ATP + Thiamin monophosphate -> ADP + Thiamine diphosphate  (cytosol)
   Genes: WP_079717110.1

23. Acidphosphatase, EC 3.1.3.2
   2 H2O + Thiamine diphosphate -> H+ + 2 Phosphate + Thiamin  (cytosol)

24. ISC Cysteine desulfuration
   L-Cysteine + IscS sulfur acceptor protein -> L-Alanine + IscS with bound sulfur  (cytosol)
   Genes: WP_079715939.1 or WP_079716692.1 or WP_079717008.1

25. Gamma-glutamylcysteine synthetase, EC 6.3.2.2
   ATP + L-Cysteine + L-Glutamate -> ADP + Gamma-L-Glutamyl-L-cysteine + H+ + Phosphate  (cytosol)

26. Glutathione synthetase, EC 6.3.2.3
   ATP + Gamma-L-Glutamyl-L-cysteine + Glycine -> ADP + Reduced glutathione + H+ + Phosphate  (cytosol)
   Genes: WP_079716906.1

27. Glutathione oxidoreductase, EC 1.8.1.7
   Oxidized glutathione + H+ + NADPH <-> 2 Reduced glutathione + NADP+  (cytosol)
   Genes: WP_079715980.1

28. Glutamyl-tRNA synthetase, EC 6.1.1.24
   ATP + L-Glutamate + TRNA (Glu) -> AMP + L-Glutamyl-tRNA(Glu) + Diphosphate  (cytosol)
   Genes: WP_079714978.1 or WP_079715170.1

29. Glutamyl-tRNA reductase, EC 1.2.1.70
   L-Glutamyl-tRNA(Glu) + H+ + NADPH -> L-Glutamate 1-semialdehyde + NADP+ + TRNA (Glu)  (cytosol)
   Genes: WP_079718107.1

30. Glutamate-1-semialdehyde aminotransferase, EC 5.4.3.8
   L-Glutamate 1-semialdehyde <-> 5-Amino-4-oxopentanoate  (cytosol)
   Genes: WP_079718105.1

31. Porphobilinogen synthase, EC 4.2.1.24
   2 5-Amino-4-oxopentanoate -> H+ + 2 H2O + Porphobilinogen  (cytosol)
   Genes: WP_079718106.1

32. Hydroxymethylbilane synthase, EC 4.3.1.8
   H2O + 4 Porphobilinogen -> Hydroxymethylbilane + 4 Ammonium  (cytosol)
   Genes: WP_079718141.1

33. Uroporphyrinogen-III synthase, EC 4.2.1.75
   Hydroxymethylbilane -> H2O + Uroporphyrinogen III  (cytosol)
   Genes: WP_079718072.1 or WP_079718518.1

34. Uroporphyrinogen methyltransferase, EC 2.1.1.107
   2 S-Adenosyl-L-methionine + Uroporphyrinogen III -> 2 S-Adenosyl-L-homocysteine + Dihydrosirohydrochlorin + H+  (cytosol)
   Genes: WP_079715876.1 or WP_079718518.1

35. Sirohydrochlorin dehydrogenase (NAD), EC 1.3.1.76
   Dihydrosirohydrochlorin + NAD+ -> H+ + NADH + Sirohydrochlorin  (cytosol)
   Genes: WP_079715876.1 or WP_079718518.1

36. Sirohydrochlorin ferrochelatase, EC 4.99.1.4
   Fe2+ + Sirohydrochlorin -> 3 H+ + Siroheme  (cytosol)
   Genes: WP_079715876.1 or WP_079718518.1

37. Uroporphyrinogen decarboxylase (uroporphyrinogen III), EC 4.1.1.37
   4 H+ + Uroporphyrinogen III -> 4 CO2 + Coproporphyrinogen III  (cytosol)
   Genes: WP_079716289.1

38. Coproporphyrinogen oxidase (O2 required), EC 1.3.3.3
   Coproporphyrinogen III + 2 H+ + O2 -> 2 CO2 + 2 H2O + Protoporphyrinogen IX  (cytosol)
   Genes: WP_079716027.1 or WP_079718128.1

39. Protoporphyrinogen oxidase (aerobic), EC 1.3.3.4
   1.5 O2 + Protoporphyrinogen IX -> 3 H2O + Protoporphyrin  (cytosol)
   Genes: WP_079716288.1 or WP_079718365.1

40. Ferrochelatase, EC 4.99.1.1
   Fe2+ + Protoporphyrin -> 2 H+ + Protoheme  (cytosol)
   Genes: WP_079718407.1

41. Oxygen Independent coproporphyrinogen-III oxidase, EC 1.3.99.22
   2 S-Adenosyl-L-methionine + Coproporphyrinogen III -> 2 CO2 + 2 5'-Deoxyadenosine + 2 L-Methionine + Protoporphyrinogen IX  (cytosol)
   Genes: WP_079716099.1

42. 5'-deoxyadenosine nuclosidase
   5'-Deoxyadenosine + H2O -> 5'-deoxyribose + Adenine  (cytosol)

43. O-Phospho-4-hydroxy-L-threonine:2-oxoglutarate aminotransferase, EC 2.6.1.52
   L-Glutamate + 2-Oxo-3-hydroxy-4-phosphobutanoate <-> 2-Oxoglutarate + O-Phospho-4-hydroxy-L-threonine  (cytosol)
   Genes: WP_079715891.1

44. 4-Hydroxy-L-threonine synthase, EC 4.2.3.1
   H2O + O-Phospho-4-hydroxy-L-threonine -> 4-Hydroxy-L-threonine + Phosphate  (cytosol)
   Genes: WP_079716255.1

45. 4-Hydroxy-L-threonine kinase, EC 2.7.1
   4-Hydroxy-L-threonine + ATP -> ADP + H+ + O-Phospho-4-hydroxy-L-threonine  (cytosol)

46. 4-amino-2-methyl-5-phosphomethylpyrimidine synthetase
   5-amino-1-(5-phospho-D-ribosyl)imidazole + H2O -> 4-Amino-2-methyl-5-phosphomethylpyrimidine + 2 Formate + 4 H+  (cytosol)
   Genes: WP_079718080.1

47. Phosphomethylpyrimidine kinase, EC 2.7.4.7
   4-Amino-2-methyl-5-phosphomethylpyrimidine + ATP -> 2-Methyl-4-amino-5-hydroxymethylpyrimidine diphosphate + ADP  (cytosol)
   Genes: WP_079715636.1

48. 4-amino-2-methyl-5-phosphomethylpyrimidine synthetase
   5-amino-1-(5-phospho-D-ribosyl)imidazole + H2O + NAD+ -> 4-Amino-2-methyl-5-phosphomethylpyrimidine + 2 Formate + 3 H+ + NADH  (cytosol)
   Genes: WP_079718080.1

49. Aspartate 1-decarboxylase, EC 4.1.1.15
   L-Aspartate + H+ -> Beta-Alanine + CO2  (cytosol)
   Genes: WP_079715270.1 or WP_079716728.1

50. Pantothenate synthase, EC 6.3.2.1
   Beta-Alanine + ATP + (R)-Pantoate -> AMP + H+ + (R)-Pantothenate + Diphosphate  (cytosol)
   Genes: WP_079715408.1

51. Pantothenate kinase, EC 2.7.1.33
   ATP + (R)-Pantothenate -> D-4'-Phosphopantothenate + ADP + H+  (cytosol)
   Genes: WP_079715693.1 or WP_079718536.1

52. Phosphopantothenate-cysteine ligase, EC 6.3.2.5
   D-4'-Phosphopantothenate + CTP + L-Cysteine -> N-((R)-4-Phosphopantothenoyl)-L-cysteine + CMP + H+ + Diphosphate  (cytosol)
   Genes: WP_079717101.1

53. Phosphopantothenoylcysteine decarboxylase, EC 4.1.1.36
   N-((R)-4-Phosphopantothenoyl)-L-cysteine + H+ -> CO2 + Pantetheine 4'-phosphate  (cytosol)
   Genes: WP_079717101.1

54. Pantetheine-phosphate adenylyltransferase, EC 2.7.7.3
   ATP + H+ + Pantetheine 4'-phosphate -> Dephospho-CoA + Diphosphate  (cytosol)
   Genes: WP_079715833.1

55. Dephospho-CoA kinase, EC 2.7.1.24
   ATP + Dephospho-CoA -> ADP + CoA + H+  (cytosol)
   Genes: WP_079718351.1

56. L-aspartate oxidase
   L-Aspartate + Ubiquinone-8 -> H+ + Iminoaspartate + Ubiquinol-8  (cytosol)
   Genes: WP_079717111.1

57. Quinolinate synthase, EC 2.5.1.72
   Dihydroxyacetone phosphate + Iminoaspartate -> 2 H2O + Phosphate + Quinolinate  (cytosol)
   Genes: WP_079717261.1

58. Nicotinate-nucleotide diphosphorylase (carboxylating), EC 2.4.2.19
   2 H+ + 5-Phospho-alpha-D-ribose 1-diphosphate + Quinolinate -> CO2 + Nicotinate D-ribonucleotide + Diphosphate  (cytosol)
   Genes: WP_079716017.1

59. L-aspartate oxidase
   L-Aspartate + Menaquinone 8 -> H+ + Iminoaspartate + Menaquinol 8  (cytosol)
   Genes: WP_079717111.1

60. L-aspartate oxidase, EC 1.5.99
   L-Aspartate + Fumarate -> H+ + Iminoaspartate + Succinate  (cytosol)
   Genes: WP_079717111.1

61. L-aspartate oxidase, EC 1.4.3.16
   L-Aspartate + O2 -> H+ + Hydrogen peroxide + Iminoaspartate  (cytosol)
   Genes: WP_079717111.1

62. 3,4-Dihydroxy-2-butanone-4-phosphate synthase, EC 4.1.99.12
   D-Ribulose 5-phosphate -> 3,4-dihydroxy-2-butanone 4-phosphate + Formate + H+  (cytosol)
   Genes: WP_079716275.1

63. Riboflavin synthase, EC 2.5.1.78
   4-(1-D-Ribitylamino)-5-aminouracil + 3,4-dihydroxy-2-butanone 4-phosphate -> 6,7-Dimethyl-8-(1-D-ribityl)lumazine + 2 H2O + Phosphate  (cytosol)
   Genes: WP_079715154.1 or (WP_079715154.1 and WP_079718564.1)

64. Riboflavin synthase, EC 2.5.1.9
   2 6,7-Dimethyl-8-(1-D-ribityl)lumazine -> 4-(1-D-Ribitylamino)-5-aminouracil + Riboflavin  (cytosol)
   Genes: WP_079715154.1 or (WP_079715154.1 and WP_079718564.1)

65. Riboflavin kinase, EC 2.7.1.26
   ATP + Riboflavin -> ADP + FMN + H+  (cytosol)
   Genes: WP_079717792.1

66. FMN adenylyltransferase, EC 2.7.7.2
   ATP + FMN + H+ -> FAD + Diphosphate  (cytosol)
   Genes: WP_079717792.1

67. FMN reductase, EC 1.5.1.42
   FMN + H+ + NADH -> Reduced FMN + NAD+  (cytosol)
   Genes: WP_079714817.1 or WP_079714995.1 or WP_079716016.1

68. 1-hydroxy-2-methyl-2-(E)-butenyl 4-diphosphate reductase (dmpp), EC 1.17.1.2
   H+ + 1-hydroxy-2-methyl-2-(E)-butenyl 4-diphosphate + NADH -> Dimethylallyl diphosphate + H2O + NAD+  (cytosol)
   Genes: WP_079715477.1 or WP_079718408.1

69. Dimethylallyltranstransferase, EC 2.5.1.1
   Dimethylallyl diphosphate + Isopentenyl diphosphate -> Geranyl diphosphate + Diphosphate  (cytosol)
   Genes: WP_079714895.1 or WP_079717525.1

70. Geranyltranstransferase, EC 2.5.1.10
   Geranyl diphosphate + Isopentenyl diphosphate -> Farnesyl diphosphate + Diphosphate  (cytosol)
   Genes: WP_079714895.1 or WP_079717525.1

71. Octaprenyl pyrophosphate synthase, EC 2.5.1.90
   Farnesyl diphosphate + 5 Isopentenyl diphosphate -> All-trans-Octaprenyl diphosphate + 5 Diphosphate  (cytosol)
   Genes: WP_079717525.1

72. 1,4-dihydroxy-2-naphthoate octaprenyltransferase
   1,4-Dihydroxy-2-naphthoate + All-trans-Octaprenyl diphosphate -> 2-Demethylmenaquinone 8 + CO2 + H+ + Diphosphate  (cytosol)

73. 1,4-dihydroxy-2-naphthoate octaprenyltransferase, EC 2.5.1.74
   1,4-Dihydroxy-2-naphthoate + H+ + All-trans-Octaprenyl diphosphate -> 2-Demethylmenaquinol 8 + CO2 + Diphosphate  (cytosol)
   Genes: WP_079715804.1 and WP_079718334.1

74. S-adenosylmethione:2-demthylmenaquinole methyltransferase (menaquinone 8), EC 2.1.1.163
   2-Demethylmenaquinol 8 + S-Adenosyl-L-methionine -> S-Adenosyl-L-homocysteine + H+ + Menaquinol 8  (cytosol)
   Genes: WP_079716900.1

75. Undecaprenyl diphosphate synthase, EC 2.5.1, 2.5.1.31, 2.5.1.
   Farnesyl diphosphate + 8 Isopentenyl diphosphate -> 8 Diphosphate + Undecaprenyl diphosphate  (cytosol)
   Genes: WP_079716117.1

76. Isopentenyl-diphosphate D-isomerase, EC 5.3.3.2
   Isopentenyl diphosphate <-> Dimethylallyl diphosphate  (cytosol)
   Genes: WP_079717270.1

77. Erythrose 4-phosphate dehydrogenase, EC 1.2.1.72
   D-Erythrose 4-phosphate + H2O + NAD+ <-> 4-Phospho-D-erythronate + 2 H+ + NADH  (cytosol)
   Genes: WP_079718546.1

78. Erythronate 4-phosphate (4per) dehydrogenase, EC 1.1.1.290
   4-Phospho-D-erythronate + NAD+ <-> H+ + NADH + 2-Oxo-3-hydroxy-4-phosphobutanoate  (cytosol)
   Genes: WP_079716458.1

79. FAD reductase, EC 1.5.1.45
   FAD + H+ + NADH -> FADH2 + NAD+  (cytosol)
   Genes: WP_079715634.1

80. GDP diphosphokinase, EC 2.7.6.5
   ATP + GDP -> AMP + H+ + Guanosine 3',5'-bis(diphosphate)  (cytosol)
   Genes: WP_079715729.1 or WP_079715792.1

81. Guanosine-3',5'-bis(diphosphate) 3'-diphosphatase, EC 3.1.7.2
   H2O + Guanosine 3',5'-bis(diphosphate) -> GDP + Diphosphate  (cytosol)
   Genes: WP_079715532.1 or WP_079715729.1

82. Glutathione hydralase (periplasmic), EC 3.4.19, 3.4.19.13
   Reduced glutathione + H2O -> Cys-Gly + L-Glutamate  (periplasm)
   Genes: WP_079715786.1 or WP_079718401.1

83. GTP cyclohydrolase I, EC 3.5.4.16
   GTP + H2O -> 2-Amino-4-hydroxy-6-(erythro-1,2,3-trihydroxypropyl)dihydropteridine triphosphate + Formate + H+  (cytosol)
   Genes: WP_079717077.1 or WP_079718523.1

84. Dihydroneopterin triphosphate pyrophosphatase, EC 3.6.1.67
   2-Amino-4-hydroxy-6-(erythro-1,2,3-trihydroxypropyl)dihydropteridine triphosphate + H2O -> Dihydroneopterin monophosphate + H+ + Diphosphate  (cytosol)
   Genes: WP_079715475.1 or WP_079715608.1 or WP_079715834.1 or WP_079716509.1 or WP_079718423.1

85. Dihydroneopterin monophosphate dephosphorylase, EC 3.6.1.-
   Dihydroneopterin monophosphate + H2O -> Dihydroneopterin + Phosphate  (cytosol)
   Genes: WP_079715475.1 or WP_079716509.1

86. Dihydroneopterin aldolase reversible, EC 4.1.2.25
   Dihydroneopterin <-> 6-hydroxymethyl dihydropterin + Glycolaldehyde  (cytosol)
   Genes: WP_079715553.1 or WP_079715860.1

87. 6-hydroxymethyl-dihydropterin pyrophosphokinase, EC 2.7.6.3
   6-hydroxymethyl dihydropterin + ATP -> 6-hydroxymethyl-dihydropterin pyrophosphate + AMP + H+  (cytosol)
   Genes: WP_079716534.1

88. GTP cyclohydrolase II (25drapp), EC 3.5.4.25
   GTP + 3 H2O -> 2,5-Diamino-6-(ribosylamino)-4-(3H)-pyrimidinone 5'-phosphate + Formate + 2 H+ + Diphosphate  (cytosol)
   Genes: WP_079716275.1

89. Diaminohydroxyphosphoribosylaminopryrimidine deaminase (25drapp), EC 3.5.4.26
   2,5-Diamino-6-(ribosylamino)-4-(3H)-pyrimidinone 5'-phosphate + H+ + H2O -> 5-Amino-6-(5'-phosphoribosylamino)uracil + Ammonium  (cytosol)
   Genes: WP_079718342.1

90. 5-amino-6-(5-phosphoribosylamino)uracil reductase, EC 1.1.1.193
   5-Amino-6-(5'-phosphoribosylamino)uracil + H+ + NADPH -> 5-Amino-6-(5'-phosphoribitylamino)uracil + NADP+  (cytosol)
   Genes: WP_079718342.1

91. Pyrimidine phosphatase, EC 3.1.3.-
   5-Amino-6-(5'-phosphoribitylamino)uracil + H2O -> 4-(1-D-Ribitylamino)-5-aminouracil + Phosphate  (cytosol)

92. GTP diphosphokinase, EC 2.7.6.5
   ATP + GTP -> AMP + Guanosine 3'-diphosphate 5'-triphosphate + H+  (cytosol)
   Genes: WP_079715792.1

93. Guanosine 3'-diphosphate 5'-triphosphate 3'-diphosphatase, EC 3.1.7.2
   Guanosine 3'-diphosphate 5'-triphosphate + H2O -> GTP + Diphosphate  (cytosol)
   Genes: WP_079715532.1 or WP_079715729.1

94. Hydroxyethylthiazole kinase, EC 2.7.1.50
   4-Methyl-5-(2-hydroxyethyl)-thiazole + ATP -> 4-Methyl-5-(2-phosphoethyl)-thiazole + ADP + H+  (cytosol)
   Genes: WP_079715634.1

95. Hydroxymethylpyrimidine kinase (ATP), EC 2.7.1.49
   4-Amino-5-hydroxymethyl-2-methylpyrimidine + ATP -> 4-Amino-2-methyl-5-phosphomethylpyrimidine + ADP + H+  (cytosol)
   Genes: WP_079715636.1

96. Isochorismate synthase, EC 5.4.4.2
   Chorismate <-> Isochorismate  (cytosol)

97. Isochorismatase, EC 3.3.2.1
   H2O + Isochorismate -> 2,3-Dihydro-2,3-dihydroxybenzoate + Pyruvate  (cytosol)

98. 2,3-dihydro-2,3-dihydroxybenzoate dehydrogenase, EC 1.3.1.28
   2,3-Dihydro-2,3-dihydroxybenzoate + NAD+ <-> 2,3-Dihydroxybenzoate + H+ + NADH  (cytosol)
   Genes: WP_079714960.1 or WP_079715754.1 or WP_079717456.1

99. 2,3-dihydroxybenzoate adenylate synthase, EC 2.7.7.58
   2,3-Dihydroxybenzoate + ATP + H+ -> (2,3-Dihydroxybenzoyl)adenylate + Diphosphate  (cytosol)

100. Enterochelin synthase
   3 (2,3-Dihydroxybenzoyl)adenylate + 3 L-seryl-AMP -> 6 AMP + Enterochelin + 6 H+  (cytosol)

101. 1-hydroxy-2-methyl-2-(E)-butenyl 4-diphosphate reductase (ipdp), EC 1.17.1.2
   H+ + 1-hydroxy-2-methyl-2-(E)-butenyl 4-diphosphate + NADH -> H2O + Isopentenyl diphosphate + NAD+  (cytosol)
   Genes: WP_079715477.1 or WP_079718408.1

102. 3-methyl-2-oxobutanoate hydroxymethyltransferase, EC 2.1.2.11
   3-Methyl-2-oxobutanoate + H2O + 5,10-Methylenetetrahydrofolate -> 2-Dehydropantoate + 5,6,7,8-Tetrahydrofolate  (cytosol)
   Genes: WP_079715493.1

103. 2-dehydropantoate 2-reductase, EC 1.1.1.169
   2-Dehydropantoate + H+ + NADPH -> NADP+ + (R)-Pantoate  (cytosol)
   Genes: WP_079716075.1

104. NAD diphosphatase, EC 3.6.1.9
   H2O + NAD+ -> AMP + 2 H+ + NMN  (cytosol)
   Genes: WP_079716598.1

105. Nicotinamide-nucleotide adenylyltransferase, EC 2.7.7.18
   ATP + H+ + NMN -> NAD+ + Diphosphate  (cytosol)
   Genes: WP_079716543.1 or WP_079718418.1

106. NAD kinase, EC 2.7.1.23
   ATP + NAD+ -> ADP + H+ + NADP+  (cytosol)
   Genes: WP_079716115.1

107. NAD synthase (nh3), EC 6.3.1.5
   ATP + Deamino-NAD+ + Ammonium -> AMP + H+ + NAD+ + Diphosphate  (cytosol)
   Genes: WP_079715261.1

108. Nmn hydrolysis, EC 3.1.3.5
   H2O + NMN -> Phosphate + N Ribosylnicotinamide C11H15N2O5  (extracellular space)
   Genes: WP_079718457.1

109. Nicotinamidase, EC 3.5.1.19
   H2O + Nicotinamide -> Nicotinate + Ammonium  (cytosol)
   Genes: WP_079717997.1

110. Ribosylnicotinamide kinase, EC 2.7.1.22
   ATP + N Ribosylnicotinamide C11H15N2O5 -> ADP + H+ + NMN  (cytosol)
   Genes: WP_079717868.1

111. (L-seryl)adenylate synthase
   ATP + H+ + L-Serine <-> Diphosphate + L-seryl-AMP  (cytosol)
   Genes: WP_079716602.1

112. Tyrosine lyase, EC 4.1.99.19
   S-Adenosyl-L-methionine + NADPH + L-Tyrosine -> P-Cresol + 5'-Deoxyadenosine + Dehydroglycine + H+ + L-Methionine + NADP+  (cytosol)
   Genes: WP_079718083.1

Genes: WP_079716255.1, WP_079715483.1, WP_079715954.1, WP_079715789.1, WP_079717142.1, WP_079715025.1, WP_079716900.1, WP_079718080.1, WP_079718342.1, WP_079715270.1, WP_079716728.1, WP_079717111.1, WP_079718568.1, WP_079716027.1, WP_079718128.1, WP_079716099.1, WP_079716275.1, WP_079714960.1, WP_079715754.1, WP_079717456.1, WP_079716065.1, WP_079718587.1, WP_079716748.1, WP_079715804.1, WP_079718334.1, WP_079715553.1, WP_079715860.1, WP_079715145.1, WP_079714895.1, WP_079717525.1, WP_079715477.1, WP_079718408.1, WP_079715475.1, WP_079716509.1, WP_079715608.1, WP_079715834.1, WP_079718423.1, WP_079718351.1, WP_079716075.1, WP_079717813.1, WP_079718393.1, WP_079718546.1, WP_079715634.1, WP_079718407.1, WP_079717792.1, WP_079714817.1, WP_079714995.1, WP_079716016.1, WP_079718105.1, WP_079715729.1, WP_079715792.1, WP_079715532.1, WP_079718107.1, WP_079714978.1, WP_079715170.1, WP_079715980.1, WP_079715786.1, WP_079718401.1, WP_079716906.1, WP_079717077.1, WP_079718523.1, WP_079718141.1, WP_079715636.1, WP_079716534.1, WP_079715939.1, WP_079716692.1, WP_079717008.1, WP_079717270.1, WP_079715279.1, WP_079718361.1, WP_079715493.1, WP_079716598.1, WP_079716115.1, WP_079715261.1, WP_079716543.1, WP_079718418.1, WP_079718457.1, WP_079717997.1, WP_079716017.1, WP_079715891.1, WP_079715408.1, WP_079715715.1, WP_079716456.1, WP_079714985.1, WP_079715609.1, WP_079716458.1, WP_079715693.1, WP_079718536.1, WP_079718106.1, WP_079717101.1, WP_079716288.1, WP_079718365.1, WP_079715833.1, WP_079717261.1, WP_079715154.1, WP_079718564.1, WP_079717868.1, WP_079716602.1, WP_079715876.1, WP_079718518.1, WP_079717110.1, WP_079715635.1, WP_079718083.1, WP_079716117.1, WP_079718072.1, WP_079716289.1

Subsystem: Cofactor and Prosthetic Group Biosynthesis